Carbapenem biosynthesis - Microbacterium sp. No. 7
KEGG pathway mio00332
Organism: Microbacterium sp. No. 7 (Prokaryotes > Bacteria > Actinomycetota > Microbacterium)
The steps and any description are KEGG's general ones. This genome's genes are matched to them by orthology.
Class: Metabolism > Biosynthesis of other secondary metabolites

## Reactions
- L-Glutamate => L-Glutamyl 5-phosphate. ATP + L-Glutamate <=> ADP + L-Glutamyl 5-phosphate (R00239, EC 2.7.2.11). Catalysed by glutamate 5-kinase: AOA12_12390.
- L-Glutamyl 5-phosphate => L-Glutamate 5-semialdehyde. L-Glutamate 5-semialdehyde + Orthophosphate + NADP+ <=> L-Glutamyl 5-phosphate + NADPH + H+ (R03313, EC 1.2.1.41). Catalysed by glutamate-5-semialdehyde dehydrogenase: AOA12_12385.
